MapMan bin: Cell cycle organisation > germline development > male germ cell division > E3 ubiquitin protein ligase (APD)
Species: Beta vulgaris
Database: MapMan bin assignment (PLAZA 5.0)
Identifier: 13.7.1.4
Parent bin: Cell cycle organisation > germline development > male germ cell division

Genes assigned to this bin (2):
- EL10Ac5g12559
- EL10Ac7g16171
